A KEGG organism pathway
Organism: Sulfurovum sp. NBC37-1 (Prokaryotes > Bacteria > Campylobacterota > Sulfurovum)
Projected from a reference pathway through KEGG orthologs, so not all of it need apply to this organism.

[Genes]
rpmI (SUN_0041): 50S ribosomal protein L35 [K02916]
rplT (SUN_0042): 50S ribosomal protein L20 [K02887]
rpsT (SUN_0064): 30S ribosomal protein S20 [K02968]
rpmG (SUN_0124): 50S ribosomal protein L33 [K02913]
rplK (SUN_0127): 50S ribosomal protein L11 [K02867]
rplA (SUN_0128): 50S ribosomal protein L1 [K02863]
rplJ (SUN_0129): 50S ribosomal protein L10 [K02864]
rplL (SUN_0130): 50S ribosomal protein L7/L12 [K02935]
rpsL (SUN_0133): 30S ribosomal protein S12 [K02950]
rpsG (SUN_0134): 30S ribosomal protein S7 [K02992]
rpsU (SUN_0156): 30S ribosomal protein S21 [K02970]
rplM (SUN_0188): 50S ribosomal protein L13 [K02871]
rpsI (SUN_0189): 30S ribosomal protein S9 [K02996]
rpmE (SUN_0220): 50S ribosomal protein L31 [K02909]
rpsB (SUN_0314): 30S ribosomal protein S2 [K02967]
rpsP (SUN_0368): 30S ribosomal protein S16 [K02959]
rplS (SUN_0372): 50S ribosomal protein L19 [K02884]
rpsR (SUN_0426): 30S ribosomal protein S18 [K02963]
rpsF (SUN_0428): 30S ribosomal protein S6 [K02990]
rpsA (SUN_0550): 30S ribosomal protein S1 [K02945]
rpmH (SUN_1573): 50S ribosomal protein L34 [K02914]
rplI (SUN_1682): 50S ribosomal protein L9 [K02939]
rpmA (SUN_1783): 50S ribosomal protein L27 [K02899]
rplU (SUN_1784): 50S ribosomal protein L21 [K02888]
rpsO (SUN_1874): 30S ribosomal protein S15 [K02956]
rpmF (SUN_2050): 50S ribosomal protein L32 [K02911]
rplY (SUN_2061): 50S ribosomal protein L25 [K02897]
rpmB (SUN_2158): 50S ribosomal protein L28 [K02902]
rpsJ (SUN_2320): 30S ribosomal protein S10 [K02946]
rplC (SUN_2321): 50S ribosomal protein L3 [K02906]
rplD (SUN_2322): 50S ribosomal protein L4 [K02926]
rplW (SUN_2323): 50S ribosomal protein L23 [K02892]
rplB (SUN_2324): 50S ribosomal protein L2 [K02886]
rpsS (SUN_2325): 30S ribosomal protein S19 [K02965]
rplV (SUN_2326): 50S ribosomal protein L22 [K02890]
rpsC (SUN_2327): 30S ribosomal protein S3 [K02982]
rplP (SUN_2328): 50S ribosomal protein L16 [K02878]
rpmC (SUN_2329): 50S ribosomal protein L29 [K02904]
rpsQ (SUN_2330): 30S ribosomal protein S17 [K02961]
rplN (SUN_2331): 50S ribosomal protein L14 [K02874]
rplX (SUN_2332): 50S ribosomal protein L24 [K02895]
rplE (SUN_2333): 50S ribosomal protein L5 [K02931]
rpsN (SUN_2334): 30S ribosomal protein S14 [K02954]
rpsH (SUN_2335): 30S ribosomal protein S8 [K02994]
rplF (SUN_2336): 50S ribosomal protein L6 [K02933]
rplR (SUN_2337): 50S ribosomal protein L18 [K02881]
rpsE (SUN_2338): 30S ribosomal protein S5 [K02988]
rplO (SUN_2339): 50S ribosomal protein L15 [K02876]
rpmJ (SUN_2343): 50S ribosomal protein L36 [K02919]
rpsM (SUN_2344): 30S ribosomal protein S13 [K02952]
rpsK (SUN_2345): 30S ribosomal protein S11 [K02948]
rpsD (SUN_2346): 30S ribosomal protein S4 [K02986]
rplQ (SUN_2348): 50S ribosomal protein L17 [K02879]
rrnA_16S (SUN_r01): 16S ribosomal RNA [K01977]
rrnA_23S (SUN_r02): 23S ribosomal RNA [K01980]
rrnA_5S (SUN_r03): 5S ribosomal RNA [K01985]
rrnB_16S (SUN_r04): 16S ribosomal RNA [K01977]
rrnB_23S (SUN_r05): 23S ribosomal RNA [K01980]
rrnB_5S (SUN_r06): 5S ribosomal RNA [K01985]
rrnC_5S (SUN_r07): 5S ribosomal RNA [K01985]
rrnC_23S (SUN_r08): 23S ribosomal RNA [K01980]
rrnC_16S (SUN_r09): 16S ribosomal RNA [K01977]

The pathway described above: Ribosome - Sulfurovum sp. NBC37-1
KEGG pathway sun03010
Class: Genetic Information Processing > Translation
